Pathway: Alanine, aspartate and glutamate metabolism - Streptomyces citrinus
KEGG pathway scit00250
Organism: Streptomyces citrinus (Prokaryotes > Bacteria > Actinomycetota > Streptomyces)
Projected from a reference pathway through KEGG orthologs, so not all of it need apply to this organism.
Only part of this genome's gene assignments is listed here.
Class: Metabolism > Amino acid metabolism

[GABA (gamma-Aminobutyrate) shunt (module M00027, partly present)]
1. L-Glutamate => 4-Aminobutanoate. Reaction R00261.
2. 4-Aminobutanoate <=> Succinate semialdehyde. 4-Aminobutanoate + 2-Oxoglutarate <=> Succinate semialdehyde + L-Glutamate (R01648, EC 2.6.1.19). Catalysed by 4-aminobutyrate aminotransferase / (S)-3-amino-2-methylpropionate transaminase / 5-aminovalerate transaminase: gabT (V2W30_28995).
3. Succinate semialdehyde => Succinate. Succinate semialdehyde + NAD+ + H2O <=> Succinate + NADH + H+ (R00713, EC 1.2.1.16). Catalysed by succinate-semialdehyde dehydrogenase / glutarate-semialdehyde dehydrogenase: V2W30_15900. Alternatively: Succinate semialdehyde + NADP+ + H2O <=> Succinate + NADPH + H+ (R00714, EC 1.2.1.16, 1.2.1.79). Catalysed by succinate-semialdehyde dehydrogenase / glutarate-semialdehyde dehydrogenase: V2W30_15900.

[Further reactions]
  L-Glutamate <=> Ammonia + 2-Oxoglutarate. L-Glutamate + NADP+ + H2O <=> 2-Oxoglutarate + Ammonia + NADPH + H+ (R00248, EC 1.4.1.13). Catalysed by glutamate synthase (NADPH) large chain: gltB (V2W30_10370).
  L-Glutamine + 2-Oxoglutarate => L-Glutamate. 2 L-Glutamate + NADP+ <=> L-Glutamine + 2-Oxoglutarate + NADPH + H+ (R00114, EC 1.4.1.13). Catalysed by glutamate synthase (NADPH) large chain: gltB.
  L-Glutamine => Ammonia + L-Glutamate. L-Glutamine + H2O <=> L-Glutamate + Ammonia (R00256, EC 3.5.1.2, 6.3.5.5). Catalysed by glutaminase: glsA (V2W30_02270); carbamoyl-phosphate synthase large subunit: V2W30_41220; carbamoyl-phosphate synthase small subunit: carA (V2W30_06575); phosphoribosylformylglycinamidine synthase subunit PurQ / glutaminase: purQ (V2W30_19220).
  L-Glutamine => Carbamoyl phosphate. 2 ATP + L-Glutamine + HCO3- + H2O <=> 2 ADP + Orthophosphate + L-Glutamate + Carbamoyl phosphate (R00575, EC 6.3.5.5). Catalysed by carbamoyl-phosphate synthase large subunit: V2W30_41220; carbamoyl-phosphate synthase small subunit: carA.
  L-Glutamine => 5-Phosphoribosylamine. 5-Phosphoribosylamine + Diphosphate + L-Glutamate <=> L-Glutamine + 5-Phospho-alpha-D-ribose 1-diphosphate + H2O (R01072, EC 2.4.2.14). Catalysed by amidophosphoribosyltransferase: purF (V2W30_19180).
  (S)-1-Pyrroline-5-carboxylate <=> L-Glutamate. (S)-1-Pyrroline-5-carboxylate + NAD+ + 2 H2O <=> L-Glutamate + NADH + H+ (R00707, EC 1.2.1.88). Catalysed by 1-pyrroline-5-carboxylate dehydrogenase: pruA (V2W30_28070).
  (S)-1-Pyrroline-5-carboxylate <=> L-Glutamate. (S)-1-Pyrroline-5-carboxylate + NADP+ + 2 H2O <=> L-Glutamate + NADPH + H+ (R00708, EC 1.2.1.88). Catalysed by 1-pyrroline-5-carboxylate dehydrogenase: pruA.
  L-Alanine <=> Pyruvate. L-Alanine + 2-Oxoglutarate <=> Pyruvate + L-Glutamate (R00258, EC 2.6.1.2). Catalysed by alanine-synthesizing transaminase: V2W30_25120.
  Pyruvate => L-Alanine. L-Alanine + NAD+ + H2O <=> Pyruvate + Ammonia + NADH + H+ (R00396, EC 1.4.1.1). Catalysed by alanine dehydrogenase: ald (V2W30_08665).
  L-Aspartate <=> L-Asparagine. ATP + L-Aspartate + L-Glutamine + H2O <=> AMP + Diphosphate + L-Asparagine + L-Glutamate (R00578, EC 6.3.5.4). Catalysed by asparagine synthase (glutamine-hydrolysing): V2W30_11880, asnB (V2W30_37065).
  N6-(1,2-Dicarboxyethyl)-AMP => Fumarate. N6-(1,2-Dicarboxyethyl)-AMP <=> Fumarate + AMP (R01083, EC 4.3.2.2). Catalysed by adenylosuccinate lyase: purB (V2W30_05385).
  L-Aspartate => N-(L-Arginino)succinate. ATP + L-Citrulline + L-Aspartate <=> AMP + Diphosphate + N-(L-Arginino)succinate (R01954, EC 6.3.4.5). Catalysed by argininosuccinate synthase: argG (V2W30_18410).
  N-(L-Arginino)succinate => Fumarate. N-(L-Arginino)succinate <=> Fumarate + L-Arginine (R01086, EC 4.3.2.1). Catalysed by argininosuccinate lyase: argH (V2W30_07110).
